Phaeobacter inhibens P48

Carbohydrate-active enzymes of this genome, by CAZy family (locus or protein name [GenBank protein]).
Taxonomy ID: 221822
Lineage: cellular organisms; Bacteria; Pseudomonadati; Pseudomonadota; Alphaproteobacteria; Rhodobacterales; Roseobacteraceae; Phaeobacter
Glycoside Hydrolases (GH) in 26 proteins; GlycosylTransferases (GT) in 54 proteins; Carbohydrate Esterases (CE) in 4 proteins; Carbohydrate-Binding Modules (CBM) in 4 proteins

GH1
  PhaeoP48_00772 (BglA) [AUR10783.1]
GH3
  PhaeoP48_01112 [AUR11111.1]
GH13
  PhaeoP48_00777 (AglA) [AUR10788.1]
GH16
  PhaeoP48_03645 [AUR13584.1]
GH18+CE4+GT2
  PhaeoP48_00120 [AUR10141.1]
GH23
  PhaeoP48_01473 [AUR11466.1]
  PhaeoP48_01884 [AUR11871.1]
  PhaeoP48_02223 [AUR12201.1]
  PhaeoP48_02798 [AUR12761.1]
  PhaeoP48_02228 [AUR12206.1]
  PhaeoP48_00617 [AUR10630.1]
GH24
  PhaeoP48_02914 (RrrD) [AUR12876.1]
GH25
  PhaeoP48_02953 [AUR12915.1]
GH36
  PhaeoP48_00726 (RafA) [AUR10738.1]
GH42
  PhaeoP48_00720 (BgaB) [AUR10732.1]
GH102
  PhaeoP48_03511 [AUR13454.1]
GH103
  PhaeoP48_03171 [AUR13127.1]
  PhaeoP48_03722 [AUR13661.1]
  PhaeoP48_03636 [AUR13575.1]
  PhaeoP48_03710 [AUR13649.1]
  PhaeoP48_01309 [AUR11306.1]
GH108
  PhaeoP48_01765 [AUR11752.1]
GH186
  PhaeoP48_01290 (MdoG) [AUR11287.1]
GH188
  PhaeoP48_01365 [AUR11361.1]
GHnc
  PhaeoP48_03560 [AUR13502.1]
  PhaeoP48_03321 [AUR13268.1]
GT1
  PhaeoP48_00419 [AUR10435.1]
  PhaeoP48_00423 [AUR10439.1]
GT2
  PhaeoP48_03648 [AUR13587.1]
  PhaeoP48_01712 [AUR11701.1]
  PhaeoP48_00529 [AUR10542.1]
  PhaeoP48_03652 [AUR13591.1]
  PhaeoP48_00534 [AUR10547.1]
  PhaeoP48_01289 (MdoH) [AUR11286.1]
  PhaeoP48_03917 [AUR13855.1]
  PhaeoP48_03923 [AUR13861.1]
  PhaeoP48_00507 [AUR10520.1]
  PhaeoP48_03647 [AUR13586.1]
  PhaeoP48_00539 [AUR10552.1]
  PhaeoP48_00665 [AUR10678.1]
  PhaeoP48_00209 [AUR10228.1]
  PhaeoP48_02693 [AUR12662.1]
  PhaeoP48_00538 [AUR10551.1]
  PhaeoP48_03653 [AUR13592.1]
GT4
  PhaeoP48_00421 (fragment) [AUR10437.1]
  PhaeoP48_00528 [AUR10541.1]
  PhaeoP48_03924 [AUR13862.1]
  PhaeoP48_01009 (LpcC) [AUR11009.1]
  PhaeoP48_03953 [AUR13891.1]
  PhaeoP48_00422 (WcaL) [AUR10438.1]
GT11
  PhaeoP48_03296 [AUR13243.1]
GT14
  PhaeoP48_03584 [AUR13526.1]
  PhaeoP48_02854 [AUR12817.1]
GT19
  PhaeoP48_01493 (LpxB) [AUR11486.1]
GT25
  PhaeoP48_03291 [AUR13238.1]
GT26
  PhaeoP48_00537 (fragment) [AUR10550.1]
GT28
  PhaeoP48_00952 (MurG) [AUR10952.1]
GT30
  PhaeoP48_01010 (WaaA) [AUR11010.1]
  PhaeoP48_03340 [AUR13287.1]
GT32+GTnc
  PhaeoP48_02264 [AUR12242.1]
GT41
  PhaeoP48_01610 [AUR11602.1]
  PhaeoP48_01804 [AUR11791.1]
  PhaeoP48_03117 [AUR13074.1]
GT51
  PhaeoP48_02013 (MrcA) [AUR11999.1]
  PhaeoP48_02841 [AUR12804.1]
  PhaeoP48_03601 [AUR13541.1]
  PhaeoP48_00062 [AUR10083.1]
GT107+GT107
  PhaeoP48_00880 (KpsC) [AUR10886.1]
GT119
  PhaeoP48_02561 (MrdB) [AUR12531.1]
  PhaeoP48_00951 (FtsW) [AUR10951.1]
GTnc
  PhaeoP48_03814 [AUR13752.1]
  PhaeoP48_02265 [AUR12243.1]
  PhaeoP48_01237 [AUR11234.1]
  PhaeoP48_03583 [AUR13525.1]
  PhaeoP48_02406 [AUR12383.1]
  PhaeoP48_01087 [AUR11087.1]
  PhaeoP48_03435 [AUR13378.1]
  PhaeoP48_03654 (ExoL) [AUR13593.1]
CE4
  PhaeoP48_00546 [AUR10559.1]
CE9
  PhaeoP48_02697 (NagA) [AUR12666.1]
CE11
  PhaeoP48_00961 (LpxC) [AUR10961.1]
CBM50
  PhaeoP48_00009 [AUR10036.1]
  PhaeoP48_01929 [AUR11915.1]
  PhaeoP48_00010 [AUR10037.1]
CBM50+CBM50
  PhaeoP48_01067 [AUR11067.1]